A KEGG organism pathway
Organism: Gordonia phthalatica (Prokaryotes > Bacteria > Actinomycetota > Gordonia)
Derived from the reference map by orthology, which does not show that the pathway is active here.
Only part of this genome's gene assignments is listed here.

Reaction sequence 1
Step 1: 2-Oxoglutarate + Enzyme N6-(lipoyl)lysine => [Dihydrolipoyllysine-residue succinyltransferase] S-succinyldihydrolipoyllysine. 2-Oxoglutarate + Thiamin diphosphate <=> 3-Carboxy-1-hydroxypropyl-ThPP + CO2 (R00621, EC 1.2.4.2). Catalysed by multifunctional 2-oxoglutarate metabolism enzyme: kgd (ACH46_07035). Then: 3-Carboxy-1-hydroxypropyl-ThPP + Enzyme N6-(lipoyl)lysine <=> [Dihydrolipoyllysine-residue succinyltransferase] S-succinyldihydrolipoyllysine + Thiamin diphosphate (R03316, EC 1.2.4.2). Catalysed by multifunctional 2-oxoglutarate metabolism enzyme: kgd. Alternatively: 2-Oxoglutarate + Enzyme N6-(lipoyl)lysine <=> [Dihydrolipoyllysine-residue succinyltransferase] S-succinyldihydrolipoyllysine + CO2 (R01700, EC 1.2.4.2). Catalysed by multifunctional 2-oxoglutarate metabolism enzyme: kgd.
Step 2: [Dihydrolipoyllysine-residue succinyltransferase] S-succinyldihydrolipoyllysine <=> Succinyl-CoA + Enzyme N6-(dihydrolipoyl)lysine. Succinyl-CoA + Enzyme N6-(dihydrolipoyl)lysine <=> CoA + [Dihydrolipoyllysine-residue succinyltransferase] S-succinyldihydrolipoyllysine (R02570, EC 2.3.1.61). Catalysed by multifunctional 2-oxoglutarate metabolism enzyme: kgd.
Step 3: Enzyme N6-(dihydrolipoyl)lysine <=> Enzyme N6-(lipoyl)lysine. Enzyme N6-(dihydrolipoyl)lysine + NAD+ <=> Enzyme N6-(lipoyl)lysine + NADH + H+ (R07618, EC 1.8.1.4). Catalysed by dihydrolipoyl dehydrogenase: ACH46_02575.
Step 4: Succinyl-CoA <=> Succinate. ATP + Succinate + CoA <=> ADP + Orthophosphate + Succinyl-CoA (R00405, EC 6.2.1.5). Catalysed by succinyl-CoA synthetase alpha subunit: ACH46_04110; succinyl-CoA synthetase beta subunit: ACH46_04105.
Step 5: Succinate <=> Fumarate. Quinone + Succinate <=> Hydroquinone + Fumarate (R02164, EC 1.3.5.1). Catalysed by succinate dehydrogenase flavoprotein subunit: ACH46_06495; succinate dehydrogenase iron-sulfur subunit: ACH46_06490; succinate dehydrogenase cytochrome b subunit: ACH46_06505; succinate dehydrogenase membrane anchor subunit: ACH46_06500.
Step 6: Fumarate <=> (S)-Malate. (S)-Malate <=> Fumarate + H2O (R01082, EC 4.2.1.2). Catalysed by fumarate hydratase, class I: ACH46_05090; fumarate hydratase, class II: aspA (ACH46_05085).
Step 7: (S)-Malate => Oxaloacetate. (S)-Malate + Quinone <=> Oxaloacetate + Hydroquinone (R00361, EC 1.1.5.4). Catalysed by malate dehydrogenase (quinone): ACH46_08660, ACH46_11265.

Reaction sequence 2
Step 1: Pyruvate + Thiamin diphosphate => 2-(alpha-Hydroxyethyl)thiamine diphosphate. Pyruvate + Thiamin diphosphate <=> 2-(alpha-Hydroxyethyl)thiamine diphosphate + CO2 (R00014, EC 1.2.4.1). Catalysed by pyruvate dehydrogenase E1 component: ACH46_13000.
Step 2: 2-(alpha-Hydroxyethyl)thiamine diphosphate + Enzyme N6-(lipoyl)lysine <=> [Dihydrolipoyllysine-residue acetyltransferase] S-acetyldihydrolipoyllysine + Thiamin diphosphate (R03270, EC 1.2.4.1). Catalysed by pyruvate dehydrogenase E1 component: ACH46_13000.
Step 3: [Dihydrolipoyllysine-residue acetyltransferase] S-acetyldihydrolipoyllysine <=> Acetyl-CoA + Enzyme N6-(dihydrolipoyl)lysine. Acetyl-CoA + Enzyme N6-(dihydrolipoyl)lysine <=> CoA + [Dihydrolipoyllysine-residue acetyltransferase] S-acetyldihydrolipoyllysine (R02569, EC 2.3.1.12). Catalysed by pyruvate dehydrogenase E2 component (dihydrolipoyllysine-residue acetyltransferase): ACH46_12770.
- Alternative to steps 1-3: Pyruvate => Acetyl-CoA. Pyruvate + CoA + NAD+ <=> Acetyl-CoA + CO2 + NADH + H+ (R00209, EC 1.2.1.104). Catalysed by pyruvate dehydrogenase E1 component: ACH46_13000; dihydrolipoyl dehydrogenase: ACH46_02575; pyruvate dehydrogenase E2 component (dihydrolipoyllysine-residue acetyltransferase): ACH46_12770.
Step 4: Enzyme N6-(dihydrolipoyl)lysine <=> Enzyme N6-(lipoyl)lysine. Reaction R07618 (ACH46_02575), as in step 3 of reaction sequence 1.

Reaction sequence 3 (genes listed for only part of it)
Step 1: Oxaloacetate + Acetyl-CoA <=> Citrate. Citrate + CoA <=> Acetyl-CoA + H2O + Oxaloacetate (R00351, EC 2.3.3.1, 2.3.3.5). Catalysed by citrate synthase: ACH46_03960, ACH46_06395, ACH46_06730.
Step 2: Citrate <=> Isocitrate. Citrate <=> cis-Aconitate + H2O (R01325, EC 4.2.1.3). Catalysed by aconitate hydratase: acnA (ACH46_07950), acnA (ACH46_10250). Then: Isocitrate <=> cis-Aconitate + H2O (R01900, EC 4.2.1.3). Catalysed by aconitate hydratase: acnA. Alternatively: Citrate <=> Isocitrate (R01324, EC 4.2.1.3). Catalysed by aconitate hydratase: acnA.
Step 3: Isocitrate => 2-Oxoglutarate. Reaction R01899 then R00268 or R00267 or R00709.

Further reactions
- Oxaloacetate => Phosphoenolpyruvate. GTP + Oxaloacetate <=> GDP + Phosphoenolpyruvate + CO2 (R00431, EC 4.1.1.32). Catalysed by phosphoenolpyruvate carboxykinase (GTP): ACH46_19470.
- Oxaloacetate => Phosphoenolpyruvate. ITP + Oxaloacetate <=> IDP + Phosphoenolpyruvate + CO2 (R00726, EC 4.1.1.32). Catalysed by phosphoenolpyruvate carboxykinase (GTP): ACH46_19470.
- Pyruvate => Oxaloacetate. ATP + Pyruvate + HCO3- <=> ADP + Orthophosphate + Oxaloacetate (R00344, EC 6.4.1.1). Catalysed by pyruvate carboxylase: ACH46_06735, ACH46_12025.

Name of this pathway: Citrate cycle (TCA cycle) - Gordonia phthalatica
KEGG pathway goq00020
Class: Metabolism > Carbohydrate metabolism

Modules complete in this genome
- Citrate cycle, first carbon oxidation, oxaloacetate => 2-oxoglutarate (M00010)
- Citrate cycle, second carbon oxidation, 2-oxoglutarate => oxaloacetate (M00011)
- Gluconeogenesis, oxaloacetate => fructose-6P (M00003)
- Pyruvate oxidation, pyruvate => acetyl-CoA (M00307)
- Methylcitrate cycle (M00982)
